# beta-Lactam resistance - Olsenella sp. oral taxon 807
KEGG pathway olo01501
Organism: Olsenella sp. oral taxon 807 (Prokaryotes > Bacteria > Actinomycetota > Olsenella)
The steps and any description are KEGG's general ones. This genome's genes are matched to them by orthology.
Class: Human Diseases > Drug resistance: antimicrobial

Interactions and regulation (reference wiring, genes placed by orthology)
Key: -> activation, -| inhibition, => induced expression, =| repressed expression, --- binding, -+- dissociation, ..> indirect effect, -/- lost interaction, ... state change.
beta-Lactam antibiotics -| ADJ70_12730 [mrdA]; ADJ70_10055 [ftsI]
beta-Lactam antibiotics -> ADJ70_12225 [oppA] (indirect effect)
ADJ70_12225 [oppA] -> ADJ70_03750 [nagZ] (indirect effect)

Genes
ADJ70_03750: hypothetical protein [K01207; EC 3.2.1.52]
ADJ70_12225: ABC transporter substrate-binding protein [K15580]
ADJ70_12730: penicillin-binding protein [K05515; EC 3.4.16.4]
ADJ70_10055: peptidoglycan glycosyltransferase [K03587; EC 3.4.16.4]
